One subsystem of Path2Models BMID000000141277, a genome-scale metabolic model of Culex quinquefasciatus: 31 reactions and 25 genes.
The model assigns no subsystems; reactions are grouped by the KEGG pathway of their KEGG reaction, so a group may be only a fragment of its pathway. Arrows are two-way because the pipeline did not curate directions.

1. hexadecanoyl-CoA:NADP+ trans-2-oxidoreductase, EC 1.3.1.38, 1.3.1.8
   H(+) + (E)-hexadec-2-enoyl-CoA + NADPH <=> NADP(+) + palmitoyl-CoA  (intracellular)
   Genes: CpipJ_CPIJ006453 or CpipJ_CPIJ001556 or CpipJ_CPIJ003870 or CpipJ_CPIJ006187 or CpipJ_CPIJ008217 or CpipJ_CPIJ016454

2. trans-Tetradec-2-enoyl-CoA reductase, EC 1.3.1.38, 1.3.1.8
   H(+) + NADPH + trans-tetradec-2-enoyl-CoA <=> myristoyl-CoA(4-) + NADP(+)  (intracellular)
   Genes: CpipJ_CPIJ006453 or CpipJ_CPIJ001556 or CpipJ_CPIJ003870 or CpipJ_CPIJ006187 or CpipJ_CPIJ008217 or CpipJ_CPIJ016454

3. trans-Dodec-2-enoyl-CoA reductase, EC 1.3.1.38, 1.3.1.8
   H(+) + NADPH + trans-dodec-2-enoyl-CoA(4-) <=> lauroyl-CoA(4-) + NADP(+)  (intracellular)
   Genes: CpipJ_CPIJ006453 or CpipJ_CPIJ001556 or CpipJ_CPIJ003870 or CpipJ_CPIJ006187 or CpipJ_CPIJ008217

4. Lauroyl-CoA:acetyl-CoA C-acyltransferase, EC 2.3.1.155, 2.3.1.16, 2.3.1.9
   CoA + 3-oxotetradecanoyl-CoA <=> acetyl-CoA(4-) + lauroyl-CoA(4-)  (intracellular)
   Genes: CpipJ_CPIJ002342 or CpipJ_CPIJ018065

5. myristoyl-CoA:acetylCoA C-myristoyltransferase, EC 2.3.1.155, 2.3.1.16, 2.3.1.9
   CoA + 3-oxopalmitoyl-CoA(4-) <=> acetyl-CoA(4-) + myristoyl-CoA(4-)  (intracellular)
   Genes: CpipJ_CPIJ002342 or CpipJ_CPIJ018065

6. Decanoyl-CoA:acetyl-CoA C-acyltransferase, EC 2.3.1.155, 2.3.1.16, 2.3.1.9
   CoA + 3-oxolauroyl-CoA <=> acetyl-CoA(4-) + decanoyl-CoA  (intracellular)
   Genes: CpipJ_CPIJ002342 or CpipJ_CPIJ018065

7. Octanoyl-CoA:acetyl-CoA C-acyltransferase, EC 2.3.1.155, 2.3.1.16, 2.3.1.9
   CoA + 3-oxodecanoyl-CoA <=> acetyl-CoA(4-) + octanoyl-CoA(4-)  (intracellular)
   Genes: CpipJ_CPIJ002342 or CpipJ_CPIJ018065

8. Hexanoyl-CoA:acetyl-CoA C-acyltransferase, EC 2.3.1.155, 2.3.1.16, 2.3.1.9
   CoA + 3-oxooctanoyl-CoA <=> acetyl-CoA(4-) + hexanoyl-CoA  (intracellular)
   Genes: CpipJ_CPIJ002342 or CpipJ_CPIJ018065

9. butanoyl-CoA:acetyl-CoA C-butanoyltransferase, EC 2.3.1.155, 2.3.1.16, 2.3.1.9
   CoA + 3-oxohexanoyl-CoA <=> acetyl-CoA(4-) + butanoyl-CoA  (intracellular)
   Genes: CpipJ_CPIJ002342 or CpipJ_CPIJ018065 or CpipJ_CPIJ015227 or CpipJ_CPIJ019232

10. Acyl-CoA:acetyl-CoA C-acyltransferase, EC 2.3.1.16
   CoA + 3-oxo-fatty acyl-CoA <=> acetyl-CoA(4-) + acyl-CoA  (intracellular)
   Genes: CpipJ_CPIJ002342 or CpipJ_CPIJ018065

11. acyl-CoA:NADP+ 2-oxidoreductase, EC 1.3.1.37, 1.3.1.38, 1.3.1.8, 1.3.1.93
   H(+) + trans-2,3-didehydroacyl-CoA + NADPH <=> acyl-CoA + NADP(+)  (intracellular)
   Genes: CpipJ_CPIJ005584 or CpipJ_CPIJ006453

12. acyl-CoA:malonyl-CoA C-acyltransferase (decarboxylating), EC 2.3.1.199
   CoA + CO(2) + 3-oxo-fatty acyl-CoA <=> malonyl-CoA(5-) + acyl-CoA  (intracellular)
   Genes: CpipJ_CPIJ011025

13. trans-Dec-2-enoyl-CoA reductase, EC 1.3.1.38, 1.3.1.8
   H(+) + trans-dec-2-enoyl-CoA + NADPH <=> decanoyl-CoA + NADP(+)  (intracellular)
   Genes: CpipJ_CPIJ006453 or CpipJ_CPIJ001556 or CpipJ_CPIJ003870 or CpipJ_CPIJ006187 or CpipJ_CPIJ008217

14. trans-Oct-2-enoyl-CoA reductase, EC 1.3.1.38, 1.3.1.8
   H(+) + NADPH + trans-oct-2-enoyl-CoA <=> octanoyl-CoA(4-) + NADP(+)  (intracellular)
   Genes: CpipJ_CPIJ006453 or CpipJ_CPIJ001556 or CpipJ_CPIJ003870 or CpipJ_CPIJ006187 or CpipJ_CPIJ008217

15. trans-Hex-2-enoyl-CoA reductase, EC 1.3.1.38, 1.3.1.8
   H(+) + NADPH + trans-hex-2-enoyl-CoA <=> NADP(+) + hexanoyl-CoA  (intracellular)
   Genes: CpipJ_CPIJ006453 or CpipJ_CPIJ001556 or CpipJ_CPIJ003870 or CpipJ_CPIJ006187 or CpipJ_CPIJ008217 or CpipJ_CPIJ009148 or CpipJ_CPIJ011631

16. (3R)-3-Hydroxyacyl-CoA:NADP+ oxidoreductase, EC 1.1.1.330, 1.1.1.36
   H(+) + NADPH + 3-oxo-fatty acyl-CoA <=> NADP(+) + (R)-3-hydroxyacyl-CoA  (intracellular)
   Genes: CpipJ_CPIJ000572

17. Palmitoyl-CoA hydrolase, EC 3.1.2.2, 3.1.2.22
   H2O + palmitoyl-CoA <=> H(+) + palmitate + CoA  (intracellular)
   Genes: CpipJ_CPIJ001043 or CpipJ_CPIJ002498 or CpipJ_CPIJ010493 or CpipJ_CPIJ011600 or CpipJ_CPIJ019378

18. (S)-3-Hydroxyhexadecanoyl-CoA hydro-lyase, EC 4.2.1.17, 4.2.1.74
   H2O + (E)-hexadec-2-enoyl-CoA <=> (S)-3-hydroxypalmitoyl-CoA  (intracellular)
   Genes: CpipJ_CPIJ006455 or CpipJ_CPIJ014621 or CpipJ_CPIJ020263

19. (S)-3-Hydroxyhexadecanoyl-CoA:NAD+ oxidoreductase, EC 1.1.1.211, 1.1.1.35
   H(+) + NADH(2-) + 3-oxopalmitoyl-CoA(4-) <=> NAD(+) + (S)-3-hydroxypalmitoyl-CoA  (intracellular)
   Genes: CpipJ_CPIJ020263 or CpipJ_CPIJ006479

20. (S)-3-Hydroxytetradecanoyl-CoA:NAD+ oxidoreductase, EC 1.1.1.211, 1.1.1.35
   H(+) + NADH(2-) + 3-oxotetradecanoyl-CoA <=> (S)-3-hydroxytetradecanoyl-CoA + NAD(+)  (intracellular)
   Genes: CpipJ_CPIJ020263 or CpipJ_CPIJ006479

21. (S)-3-Hydroxytetradecanoyl-CoA hydro-lyase, EC 4.2.1.17, 4.2.1.74
   H2O + trans-tetradec-2-enoyl-CoA <=> (S)-3-hydroxytetradecanoyl-CoA  (intracellular)
   Genes: CpipJ_CPIJ006455 or CpipJ_CPIJ014621 or CpipJ_CPIJ020263

22. (S)-3-hydroxydodecanoyl-CoA:NAD+ oxidoreductase, EC 1.1.1.211, 1.1.1.35
   H(+) + NADH(2-) + 3-oxolauroyl-CoA <=> (S)-3-hydroxylauroyl-CoA + NAD(+)  (intracellular)
   Genes: CpipJ_CPIJ020263 or CpipJ_CPIJ006479

23. (S)-3-Hydroxydodecanoyl-CoA hydro-lyase, EC 4.2.1.17, 4.2.1.74
   H2O + trans-dodec-2-enoyl-CoA(4-) <=> (S)-3-hydroxylauroyl-CoA  (intracellular)
   Genes: CpipJ_CPIJ006455 or CpipJ_CPIJ014621 or CpipJ_CPIJ020263

24. (S)-hydroxydecanoyl-CoA:NAD+ oxidoreductase, EC 1.1.1.211, 1.1.1.35
   H(+) + NADH(2-) + 3-oxodecanoyl-CoA <=> (S)-3-hydroxydecanoyl-CoA + NAD(+)  (intracellular)
   Genes: CpipJ_CPIJ020263 or CpipJ_CPIJ006479

25. (S)-Hydroxydecanoyl-CoA hydro-lyase, EC 4.2.1.17, 4.2.1.74
   H2O + trans-dec-2-enoyl-CoA <=> (S)-3-hydroxydecanoyl-CoA  (intracellular)
   Genes: CpipJ_CPIJ006455 or CpipJ_CPIJ014621 or CpipJ_CPIJ020263

26. (S)-hydroxyoctanoyl-CoA:NAD+ oxidoreductase, EC 1.1.1.211, 1.1.1.35
   H(+) + NADH(2-) + 3-oxooctanoyl-CoA <=> (S)-3-hydroxyoctanoyl-CoA + NAD(+)  (intracellular)
   Genes: CpipJ_CPIJ020263 or CpipJ_CPIJ006479

27. (S)-Hydroxyoctanoyl-CoA hydro-lyase, EC 4.2.1.17, 4.2.1.74
   H2O + trans-oct-2-enoyl-CoA <=> (S)-3-hydroxyoctanoyl-CoA  (intracellular)
   Genes: CpipJ_CPIJ006455 or CpipJ_CPIJ014621 or CpipJ_CPIJ020263

28. (S)-hydroxyhexanoyl-CoA:NAD+ oxidoreductase, EC 1.1.1.211, 1.1.1.35
   H(+) + NADH(2-) + 3-oxohexanoyl-CoA <=> (S)-3-hydroxyhexanoyl-CoA + NAD(+)  (intracellular)
   Genes: CpipJ_CPIJ020263 or CpipJ_CPIJ006479

29. (S)-Hydroxyhexanoyl-CoA hydro-lyase, EC 4.2.1.-, 4.2.1.17, 4.2.1.74
   H2O + trans-hex-2-enoyl-CoA <=> (S)-3-hydroxyhexanoyl-CoA  (intracellular)
   Genes: CpipJ_CPIJ006455 or CpipJ_CPIJ014621 or CpipJ_CPIJ020263

30. (3S)-3-Hydroxyacyl-CoA:NAD+ oxidoreductase, EC 1.1.1.211, 1.1.1.35
   H(+) + NADH(2-) + 3-oxo-fatty acyl-CoA <=> NAD(+) + (S)-3-hydroxyacyl-CoA  (intracellular)
   Genes: CpipJ_CPIJ006479 or CpipJ_CPIJ020263

31. (3S)-3-Hydroxyacyl-CoA hydro-lyase, EC 4.2.1.134, 4.2.1.17, 4.2.1.74
   H2O + trans-2,3-didehydroacyl-CoA <=> (S)-3-hydroxyacyl-CoA  (intracellular)
   Genes: CpipJ_CPIJ011114 or CpipJ_CPIJ006455 or CpipJ_CPIJ014621 or CpipJ_CPIJ020263

Subsystem: Fatty acid elongation